Purine synthesis in Campylobacter curvus DSM 6644
Subsystem of AGORA2 Campylobacter curvus DSM 6644, a genome-scale metabolic model of Campylobacter curvus DSM 6644, version 2.01. It holds 11 reactions and 14 genes.

- N6-(1,2-Dicarboxyethyl)-AMP <-> AMP + Fumarate in the cytosol. adenylsuccinate lyase (EC 4.3.2.2), encoded by (CCVT_RS05155 [WP_018136351.1] or C514_RS0107230 or purB [WP_026175541.1] or C514_RS0108520 or purB [WP_018137066.1]) or (purB [WP_026175541.1] or C514_RS0108520 or C514_RS0107230 or CCVT_RS05155 [WP_018136351.1] or purB [WP_018137066.1]).
- (S)-2-[5-Amino-1-(5-phospho-D-ribosyl)imidazole-4-carboxamido]succinate <-> 5-Amino-1-(5-Phospho-D-ribosyl)imidazole-4-carboxamide + Fumarate in the cytosol. adenylosuccinate lyase (EC 4.3.2.2), encoded by (purB [WP_018137066.1] or CCVT_RS05155 [WP_018136351.1] or C514_RS0107230 or purB [WP_026175541.1] or C514_RS0108520) or (purB [WP_018137066.1] or C514_RS0107230 or C514_RS0108520 or purB [WP_026175541.1] or CCVT_RS05155 [WP_018136351.1]).
- 10-Formyltetrahydrofolate + 5-Amino-1-(5-Phospho-D-ribosyl)imidazole-4-carboxamide <-> 5-Formamido-1-(5-phospho-D-ribosyl)imidazole-4-carboxamide + 5,6,7,8-Tetrahydrofolate in the cytosol. Phosphoribosylaminoimidazolecarboxamide Formyltransferase (EC 2.1.2.3), encoded by 1121268.3.731_12.peg.
- H2O + IMP <-> 5-Formamido-1-(5-phospho-D-ribosyl)imidazole-4-carboxamide in the cytosol. IMP Cyclohydrolase (EC 2.1.2.3, 3.5.4.10), encoded by 1121268.3.731_12.peg.
- L-glutamine + H2O + 5-Phospho-alpha-D-ribose 1-diphosphate -> L-glutamate + Diphosphate + 5-Phospho-beta-D-ribosylamine in the cytosol. Glutamine Phosphoribosyldiphosphate Amidotransferase (EC 2.4.2.14), encoded by 1121268.3.1905.peg.
- ATP + Glycine + 5-Phospho-beta-D-ribosylamine -> ADP + N1-(5-Phospho-D-ribosyl)glycinamide + H+ + phosphate in the cytosol. phosphoribosylglycinamide synthetase (EC 6.3.4.13), encoded by 1121268.3.1236.peg.
- 10-Formyltetrahydrofolate + N1-(5-Phospho-D-ribosyl)glycinamide -> N2-Formyl-N1-(5-phospho-D-ribosyl)glycinamide + H+ + 5,6,7,8-Tetrahydrofolate in the cytosol. phosphoribosylglycinamide formyltransferase, irreversible (EC 2.1.2.2), encoded by 1121268.3.1822_3.peg.
- ATP + N2-Formyl-N1-(5-phospho-D-ribosyl)glycinamide + L-glutamine + H2O -> ADP + 2-(Formamido)-N1-(5-phospho-D-ribosyl)acetamidine + L-glutamate + H+ + phosphate in the cytosol. Phosphoribosylformylglycinamidine Synthase (EC 6.3.5.3), encoded by 1121268.3.596_7.peg or 1121268.3.597_6.peg or 1121268.3.734_5.peg.
- ATP + 2-(Formamido)-N1-(5-phospho-D-ribosyl)acetamidine -> ADP + 5-amino-1-(5-phospho-D-ribosyl)imidazole + 2 H+ + phosphate in the cytosol. phosphoribosylaminoimidazole synthase (EC 6.3.3.1), encoded by 1121268.3.1741_8.peg.
- 5-amino-1-(5-phospho-D-ribosyl)imidazole + ATP + Bicarbonate -> 5-amino-1-(5-phospho-D-ribosyl)imidazole-4-carboxylate + ADP + H+ + phosphate in the cytosol. Phosphoribosylaminoimidazole carboxylase (EC 4.1.1.21), encoded by 1121268.3.879_22.peg.
- 5-amino-1-(5-phospho-D-ribosyl)imidazole-4-carboxylate + L-aspartate + ATP -> (S)-2-[5-Amino-1-(5-phospho-D-ribosyl)imidazole-4-carboxamido]succinate + ADP + H+ + phosphate in the cytosol. phosphoribosylaminoimidazolesuccinocarboxamide synthase (EC 6.3.2.6), encoded by 1121268.3.595_10.peg.